Protoporphyrin-IX biosynthesis in Devosia soli

Class: Porphyrin-containing compound metabolism. Proteins placed by automatic annotation (unreviewed entries).

Sub-pathway: 5-aminolevulinate from glycine
Step 1 of 1: 5-aminolevulinate synthase (EC 2.3.1.37). Genes: VW35_18155 (A0A0F5L4Y5)
  succinyl-CoA + glycine + H(+) = 5-aminolevulinate + CO2 + CoA [RHEA:12921]

Sub-pathway: coproporphyrinogen-III from 5-aminolevulinate
Step 1 of 4: porphobilinogen synthase (EC 4.2.1.24). Genes: VW35_02655 (A0A0F5LFD0)
  2 5-aminolevulinate = porphobilinogen + 2 H2O + H(+) [RHEA:24064]
Step 2 of 4: hydroxymethylbilane synthase (EC 2.5.1.61). Genes: hemC (VW35_10175, A0A0F5L9B6)
  4 porphobilinogen + H2O = hydroxymethylbilane + 4 NH4(+) [RHEA:13185]
Step 3 of 4: uroporphyrinogen-III synthase (EC 4.2.1.75). Genes: VW35_10180 (A0A0F5L8X4)
  hydroxymethylbilane = uroporphyrinogen III + H2O [RHEA:18965]
Step 4 of 4: uroporphyrinogen decarboxylase (EC 4.1.1.37). Genes: hemE (VW35_10060, A0A0F5L990)
  uroporphyrinogen III + 4 H(+) = coproporphyrinogen III + 4 CO2 [RHEA:19865]

Sub-pathway: protoporphyrinogen-IX from coproporphyrinogen-III (O2 route)
Step 1 of 1: coproporphyrinogen oxidase (EC 1.3.3.3). Genes: hemF (VW35_07090, A0A0F5LDC2)
  coproporphyrinogen III + O2 + 2 H(+) = protoporphyrinogen IX + 2 CO2 + 2 H2O [RHEA:18257]

Sub-pathway: protoporphyrin-IX from protoporphyrinogen-IX
Step 1 of 1. Genes: VW35_10065 (A0A0F5L8V6)
  protoporphyrinogen IX + 3 A = protoporphyrin IX + 3 AH2 [RHEA:62000]
